Chromatin organisation > organelle machinery > plastid nucleoid-associated activities
Lolium perenne, MapMan bin assignment (PLAZA 5.0)

Identifier: 12.6.2
Parent bin: Chromatin organisation > organelle machinery
Child terms with annotated genes: Chromatin organisation > organelle machinery > plastid nucleoid-associated activities > regulatory protein (TCP34) (1)

Chromatin organisation > organelle machinery > plastid nucleoid-associated activities > regulatory protein (TCP34) (1):
- V3.Lp_chr5_0G18770
